A KEGG organism pathway
Organism: Flavobacterium pectinovorum (Prokaryotes > Bacteria > Bacteroidota > Flavobacterium)
Derived from the reference map by orthology, which does not show that the pathway is active here.

## Reactions
  alpha-D-Ribose 1,2-cyclic phosphate 5-phosphate => D-Ribose 1,5-bisphosphate. alpha-D-Ribose 1,2-cyclic phosphate 5-phosphate + H2O <=> D-Ribose 1,5-bisphosphate (R10205, EC 3.1.4.55). Catalysed by phosphoribosyl 1,2-cyclic phosphate phosphodiesterase: Q1W71_00275.
  2-Aminoethylphosphonate => 2-Acetamidoethylphosphonate. Acetyl-CoA + 2-Aminoethylphosphonate <=> 2-Acetamidoethylphosphonate + CoA (R11479, EC 2.3.1.280). Catalysed by (aminoalkyl)phosphonate N-acetyltransferase / [protein]-L-lysine N-acetyltransferase: Q1W71_15740.

Name of this pathway: Phosphonate and phosphinate metabolism - Flavobacterium pectinovorum
KEGG pathway fpec00440
Class: Metabolism > Metabolism of other amino acids
